Pentose and glucuronate interconversions - Longicatena caecimuris
KEGG pathway lcg00040
Organism: Longicatena caecimuris (Prokaryotes > Bacteria > other Bacillota > Longicatena)
Projected from a reference pathway through KEGG orthologs, so not all of it need apply to this organism.
Class: Metabolism > Carbohydrate metabolism

Reactions:
UDP-glucose <=> UDP-glucuronate. UDP-glucose + H2O + 2 NAD+ <=> UDP-glucuronate + 2 NADH + 2 H+ (R00286, EC 1.1.1.22). Catalysed by UDPglucose 6-dehydrogenase: L3BBH23_23270.
Xylitol <=> D-Xylulose. Xylitol + NAD+ <=> D-Xylulose + NADH + H+ (R01896, EC 1.1.1.14). Catalysed by L-iditol 2-dehydrogenase: L3BBH23_11400.
2-Dehydro-3-deoxy-D-gluconate <=> (4S)-4,6-Dihydroxy-2,5-dioxohexanoate. 2-Dehydro-3-deoxy-D-gluconate + NAD+ <=> (4S)-4,6-Dihydroxy-2,5-dioxohexanoate + NADH + H+ (R01542, EC 1.1.1.127). Catalysed by 2-dehydro-3-deoxy-D-gluconate 5-dehydrogenase: kduD1 (L3BBH23_23420).
D-Ribulose 5-phosphate <=> D-Xylulose 5-phosphate (R01529, EC 5.1.3.1). Catalysed by ribulose-phosphate 3-epimerase: L3BBH23_09730.
D-Ribitol 5-phosphate <=> CDP-ribitol. CTP + D-Ribitol 5-phosphate <=> Diphosphate + CDP-ribitol (R02921, EC 2.7.7.40). Catalysed by D-ribitol-5-phosphate cytidylyltransferase: tarI (L3BBH23_26550).
